Organism: Pseudokineococcus marinus. Proteins placed by automatic annotation (unreviewed entries).

Member: assimilatory sulfite reductase (ferredoxin) (EC 1.8.7.1). Genes: HLB09_04120 (A0A849BNX5)
  hydrogen sulfide + 6 oxidized [2Fe-2S]-[ferredoxin] + 3 H2O = sulfite + 6 reduced [2Fe-2S]-[ferredoxin] + 7 H(+) [RHEA:23132]

Pathway: nitrate reduction (assimilation) (nitrogen metabolism) in Pseudokineococcus marinus.
